Citric Acid Cycle in Saccharibacter floricola DSM 15669
Subsystem of EMBL GEMs Saccharibacter floricola DSM 15669, a genome-scale metabolic model of Saccharibacter floricola DSM 15669. It holds 6 reactions and 4 genes.
The model file names no subsystems; reactions are grouped by the subsystem or pathway that their identifiers have in BiGG, VMH, KEGG or MetaCyc, so a group may be only a fragment of its pathway.

1. Oxoglutarate dehydrogenase (dihydrolipoamide S-succinyltransferase), EC 2.3.1.61
   Coenzyme A + S Succinyldihydrolipoamide => Succinyl-CoA + Dihydrolipoamide  (cytosol)
   Genes: WP_018979901.1

2. Citrate synthase, EC 2.3.3.3
   Acetyl-CoA + H2O + Oxaloacetate => Citrate + Coenzyme A + H+  (cytosol)
   Genes: WP_018979555.1

3. Aconitase, EC 4.2.1.3
   Citrate <=> Isocitrate  (cytosol)
   Genes: WP_018980060.1

4. Aconitase (half-reaction B, Isocitrate hydro-lyase), EC 4.2.1.3
   Cis-Aconitate + H2O <=> Isocitrate  (cytosol)
   Genes: WP_018980060.1

5. Aconitase (half-reaction A, Citrate hydro-lyase), EC 4.2.1.3
   Citrate <=> Cis-Aconitate + H2O  (cytosol)
   Genes: WP_018980060.1

6. Fumarase, EC 4.2.1.2
   Fumarate + H2O <=> L-Malate  (cytosol)
   Genes: WP_018980833.1

Genes: WP_018980060.1, WP_018979901.1, WP_018979555.1, WP_018980833.1